Organism: Zea mays CML69
Source: MaizeGDB_E2P2_CML69 E2P2 pathway table (computationally predicted pathway/genome database)

Steps:
1. (2E,6E)-farnesyl diphosphate + H2O => (3S,6E)-nerolidol + diphosphate (EC 4.2.3.48)
   enzyme: (3S,6E)-nerolidol synthase, encoded by Zm00020ab211360, Zm00020ab211390, Zm00020ab233050, Zm00020ab233080
2. H+ + (3S,6E)-nerolidol + NADPH + dioxygen => (3E)-4,8-dimethylnona-1,3,7-triene + but-1-en-3-one + NADP+ + 2 H2O (EC 1.14.13)
   no enzyme is linked to this step in the database
3. (2E,6E)-farnesyl diphosphate + H2O => (3R,6E)-nerolidol + diphosphate (EC 4.2.3.49)
   no enzyme is linked to this step in the database
4. H+ + (3R,6E)-nerolidol + NADPH + dioxygen => (3E)-4,8-dimethylnona-1,3,7-triene + but-1-en-3-one + NADP+ + 2 H2O (EC 1.14.13)
   no enzyme is linked to this step in the database

Genes (4): Zm00020ab211360, Zm00020ab211390, Zm00020ab233050, Zm00020ab233080

Pathway name: (3E)-4,8-dimethylnona-1,3,7-triene biosynthesis I

Identifier: PWY-5434
Synonyms: nerolidol biosynthesis; 4,8-dimethyl-1,3(E),7-nonatriene biosynthesis; DMNT biosynthesis
Pathway class: (3E)-4,8-dimethylnona-1,3,7-triene biosynthesis
Linked pathways: (2E,6E)-farnesyl diphosphate -> trans, trans-farnesyl diphosphate biosynthesis
Evidence in the reference record: experimental
References: PMID 12481088, 10805454, 16580034, 10482672, 11607499, 15796607

Summary (from the reference record of this pathway):
General Background The two acyclic homoterpenes (3E)-4,8-dimethylnona-1,3,7-triene (DMNT) and 4,8,12-trimethyl-1,3,7,11-tridecatetraene (TMTT) are widespread constituents of flower fragrances. These homoterpenes are released from the foliage of many plant species following herbivore damage. These compounds are part of the arsenal used in plant tritrophic 'indirect defense', which uses the volatile compounds to attract predators of the herbivores and help them locate their prey so that they do less damage to the host plants [PMID 10517823, 16723271]. It has been suggested that DMNT might be stored as a β-glucoside of its sesquiterpenoid precursor (3S,6E)-nerolidol and is cleaved by a β-glucosidase contained in the regurgitant of the feeding insect. DMNT would then be generated by an oxidative degradation as exemplified in this pathway. Synthesis of sesquiterpenes occurs in the cytosol, however, several studies have shown that the isoprene units of DMNT originate both from the cytosolic mevalonate pathway I and the plastidic methylerythritol phosphate pathway [PMID 15796607, 16580034]. About This Pathway The FPP isoprenoid precursor to this pathway is first acted on by a terpene synthase to form nerolidol. Two different enantiomers may be formed. Different plant species have been observed to contain one or both of these enantiomers (see refs in ) and plant enzymes that produce both the R-enantiomer [PMID 12481088] and the S-enantiomer [PMID 10805454, 10482672] have been experimentally identified. The next step in the pathway is an oxidative degradation. This was long hypothesized to occur through the activity of a cytochrome p450 monooxygenase, but experimental proof was lacking until an Arabidopsis p450 enzyme, CYP82G1, was discovered that can catalyze the formation of DMNT from (3S,6E)-nerolidol when expressed in yeast [PMID 21088219]. CYP82G1 is unlikely to perform this function in planta because Arabidopsis thaliana col does not appear to have a nerolidol synthase. However, several potential orthologs of this enzyme in DMNT-producing species may be good candidates to test for DMNT synthase activty. For example, poplar produces DMNT [PMID 14756770] and has a member of the CYP82 family of enzymes, CYP82L2 with 53% amino acid identity to CYP82G1[PMID 21088219]. Although CYP82G1 acted on the (3S,6E)-nerolidol and a number of other plant species, such as Phaseolus lunatus (lima bean), exclusively act on the S-enantiomer, a broad survey of plants revealed that there are examples of species where both enantiomers can be used. And a direct test revealed that the R-enantiomer can be taken up and used by maize to produce DMNT [PMID 12481088]. Although there is now firm evidence that a cytochrome p450 enzyme can catalyze the formation of DMNT the exact mechanism of enzyme action is still being investigated. For instance, it is possible that CYP82G1 may promote the direct transformation of (3S,6E)-nerolidol to DMNT with the concomittant release of but-1-en-3-one as depicted in this pathway diagram. However, this reaction is labeled a "hypothetical" because this has not been experimentally verified. Interestingly, the formation of but-1-en-3-one has not been detected in reactions using an analogous compound TMTT when CYP82G1 is expressed in yeast (see TMTT biosynthesis)[PMID 21088219]. The authors state that but-1-en-3-one may not be detected because of its high chemical reactivity. However, it is also possible that a two-step conversion may occur that includes the formation of intermediate C-13 compound (E)-geranylacetone. This compound has been detected to exist in numerous plant species such as apple and Eucalyptus falcata [PMID 20860027, 20658674]. Several researchers have examined this (3S,6E)-nerolidol to DMNT chemical conversion in different plants ( and see refs in [PMID 21088219]), but further work will be required to clarify the exact manner in which the final step of this pathway is executed.
